FMN biosynthesis in Candidatus Symbiobacter mobilis CR

Class: Cofactor biosynthesis. Proteins placed by automatic annotation (unreviewed entries).

Sub-pathway: FMN from riboflavin (ATP route)
Step 1 of 1: riboflavin kinase (EC 2.7.1.26); FAD synthase (EC 2.7.7.2). Genes: Cenrod_0565 (U5N8U1)
  riboflavin + ATP = FMN + ADP + H(+) [RHEA:14357]
  FMN + ATP + H(+) = FAD + diphosphate [RHEA:17237]
